Lipoprotein biosynthesis (diacylglyceryl transfer) in Sinosporangium album

Class: Protein modification. Proteins placed by automatic annotation (unreviewed entries).

Member: phosphatidylglycerol--prolipoprotein diacylglyceryl transferase (EC 2.5.1.145). Genes: lgt (SAMN05421505_10878, A0A1G7X873)
  L-cysteinyl-[prolipoprotein] + a 1,2-diacyl-sn-glycero-3-phospho-(1'-sn-glycerol) = an S-1,2-diacyl-sn-glyceryl-L-cysteinyl-[prolipoprotein] + sn-glycerol 1-phosphate + H(+) [RHEA:56712]
